Pathway: Mannose type O-glycan biosynthesis - Kwoniella europaea
KEGG pathway ker00515
Organism: Kwoniella europaea (Eukaryotes > Fungi > Basidiomycetes > Tremellomycetes)
Derived from the reference map by orthology, which does not show that the pathway is active here.
Class: Metabolism > Glycan biosynthesis and metabolism

[Reactions]
Dolichyl phosphate D-mannose + [Protein]-L-serine => (Man)1 (Ser/Thr)1. Dolichyl phosphate D-mannose + [Protein]-L-serine <=> Dolichyl phosphate + G13027 (R07620, EC 2.4.1.109). Catalysed by dolichyl-phosphate-mannose-protein mannosyltransferase: V865_002712 (91101516), V865_005604 (91104405), V865_006027 (91104828).
